Organism: Chromohalobacter salexigens DSM 3043, genome GCF_000055785.1 (Gammaproteobacteria); 12 of 12 orthologous groups of one pathway present.

- ModA, ABC-type molybdate transport system, periplasmic component (COG0725): CSAL_RS13550 (WP_011507970.1, 266 aa)
- ModB, ABC-type molybdate transport system, permease component (COG4149): CSAL_RS13545 (WP_011507969.1, 231 aa)
- ModC, ABC-type molybdate transport system, ATPase component (COG4148): CSAL_RS13540 (WP_011507968.1, 364 aa)
- MoaA, GTP 3',8-cyclase MoaA (COG2896; EC 4.1.99.22): CSAL_RS10560 (WP_011507373.1, 329 aa)
  GTP + AH2 + S-adenosyl-L-methionine = (8S)-3',8-cyclo-7,8-dihydroguanosine 5'-triphosphate + 5'-deoxyadenosine + L-methionine + A + H(+)
- MoaC, Molybdenum cofactor biosynthesis enzyme MoaC (COG0315; EC 4.6.1.17): CSAL_RS10570 (WP_011507375.1, 262 aa)
  (8S)-3',8-cyclo-7,8-dihydroguanosine 5'-triphosphate = cyclic pyranopterin phosphate + diphosphate
- MoaE, Molybdopterin synthase catalytic subunit MoaE (COG0314; EC 2.8.1.12): CSAL_RS10565 (WP_011507374.1, 152 aa)
  2 [molybdopterin-synthase sulfur-carrier protein]-C-terminal-Gly-aminoethanethioate + cyclic pyranopterin phosphate + H2O = molybdopterin + 2 [molybdopterin-synthase sulfur-carrier protein]-C-terminal Gly-Gly + 2 H(+)
- MoaD, Molybdopterin synthase sulfur carrier subunit MoaD (COG1977; EC 2.8.1.12): CSAL_RS10570 (WP_011507375.1, 262 aa)
  2 [molybdopterin-synthase sulfur-carrier protein]-C-terminal-Gly-aminoethanethioate + cyclic pyranopterin phosphate + H2O = molybdopterin + 2 [molybdopterin-synthase sulfur-carrier protein]-C-terminal Gly-Gly + 2 H(+)
- MobA, Molybdopterin-guanine dinucleotide biosynthesis protein A (COG0746; EC 2.7.7.77): CSAL_RS10585 (WP_011507378.1, 199 aa)
  Mo-molybdopterin + GTP + H(+) = Mo-molybdopterin guanine dinucleotide + diphosphate
- MobB, Molybdopterin-guanine dinucleotide biosynthesis adapter protein (COG1763): CSAL_RS10580 (WP_011507377.1, 188 aa)
- ThiF, Molybdopterin biosynthesis adenylyltransferase (COG0476; EC 2.7.7.80): CSAL_RS07810 (WP_035411460.1, 256 aa)
  [molybdopterin-synthase sulfur-carrier protein]-C-terminal Gly-Gly + ATP + H(+) = [molybdopterin-synthase sulfur-carrier protein]-C-terminal Gly-Gly-AMP + diphosphate
- MoeA, Molybdopterin Mo-transferase (COG0303; EC 2.10.1.1): CSAL_RS09745 (WP_011507218.1, 396 aa), CSAL_RS10575 (WP_011507376.1, 419 aa)
  adenylyl-molybdopterin + molybdate = Mo-molybdopterin + AMP + H(+)
- MoaB, Molybdopterin adenylyltransferase MoaB/MogA (COG0521; EC 2.7.7.75): CSAL_RS09740 (WP_011507217.1, 174 aa)
  molybdopterin + ATP + H(+) = adenylyl-molybdopterin + diphosphate

Pathway or system: Molybdopterin biosynthesis.
